Regulon: AA44G00581 targets
Species: Aethionema arabicum
Database: PlantRegMap
Method: promoter motif matches that lie in conserved elements or pass the FunTFBS conservation filter

Targets with a functional binding site (FunTFBS) (2):
AA60G00262, AA93G00255

Targets with a motif in a conserved element (69):
AA10G00315, AA10G00368, AA11G00050, AA11G00051, AA14G00018, AA1571G00001, AA179G00002, AA19G00423, AA1G00074, AA1G00184, AA21G00208, AA21G00466, AA23G00081, AA25G00063, AA263G00003, AA26G00060, AA26G00061, AA2G00088, AA31G00103, AA31G00510, AA31G00511, AA31G00557, AA32G00223, AA32G00597, AA32G01033,
AA32G01133, AA33G00063, AA347G00008, AA37G00044, AA39G00760, AA3G00039, AA3G00254, AA3G00304, AA3G00305, AA3G00306, AA3G00307, AA40G00675, AA41G00017, AA44G00436, AA44G00711, AA46G00027, AA482G00001, AA4G00066, AA53G00443, AA53G00519, AA53G00800, AA53G00914, AA53G01219, AA53G01220, AA53G01221,
AA53G01222, AA53G01223, AA53G01224, AA53G01331, AA57G00025, AA57G00026, AA5G00059, AA5G00170, AA60G00219, AA626G00002, AA636G00001, AA69G00052, AA6G00107, AA72G00028, AA782G00001, AA7G00143, AA81G00020, AA830G00003, AA96G00132
